Oxidative phosphorylation in Chlorella variabilis
Subsystem of Chlorella_variabilis_iAJ526 (ankueken/Upstream_Algorithm), a genome-scale metabolic model of Chlorella variabilis. It holds 3 reactions and 2 genes.

- 2 Cytochrome c2+ + H2O2 → 2 Cytochrome c3+ + 2 H2O in the mitochondria. Cytochrome c peroxidase mitochondrial, encoded by CHLNCDRAFT_56419.
- 2 Cytochrome c3+ [mitochondria] + 2 H+ [mitochondria] + Ubiquinol 8 [mitochondria] → 2 Cytochrome c2+ [mitochondria] + 4 H+ [cytosol] + Ubiquinone 8 [mitochondria]. ubiquinol_cytochrome c oxidoreductase Complex III, encoded by CHLNCDRAFT_36997.
- 4 Cytochrome c2+ [mitochondria] + 8 H+ [mitochondria] + O2 [mitochondria] → 4 Cytochrome c3+ [mitochondria] + 4 H+ [cytosol] + 2 H2O [mitochondria]. cytochrome c oxidase Complex IV, no gene assigned.

Genes: CHLNCDRAFT_56419, CHLNCDRAFT_36997